Nicotinate and nicotinamide metabolism - Pseudoduganella chitinolytica
KEGG pathway tct00760
Organism: Pseudoduganella chitinolytica (Prokaryotes > Bacteria > Betaproteobacteria > Pseudoduganella)
Projected from a reference pathway through KEGG orthologs, so not all of it need apply to this organism.
Class: Metabolism > Metabolism of cofactors and vitamins

## NAD biosynthesis, aspartate => quinolinate => NAD (module M00115, complete in this genome)
Step 1: L-Aspartate => Iminoaspartate. L-Aspartate + Oxygen <=> Iminoaspartate + Hydrogen peroxide (R00481, EC 1.4.3.16). Catalysed by L-aspartate oxidase: nadB (PX653_07010).
Step 2: Iminoaspartate => Quinolinate. Quinolinate + 2 H2O + Orthophosphate <=> Iminoaspartate + Glycerone phosphate (R04292, EC 2.5.1.72). Catalysed by quinolinate synthase: nadA (PX653_07465).
Step 3: Quinolinate => Nicotinate D-ribonucleotide. Nicotinate D-ribonucleotide + Diphosphate + CO2 <=> Quinolinate + 5-Phospho-alpha-D-ribose 1-diphosphate (R03348, EC 2.4.2.19). Catalysed by nicotinate-nucleotide pyrophosphorylase (carboxylating): nadC (PX653_07460).
Step 4: Nicotinate D-ribonucleotide <=> Deamino-NAD+. ATP + Nicotinate D-ribonucleotide <=> Diphosphate + Deamino-NAD+ (R03005, EC 2.7.7.18). Catalysed by nicotinate-nucleotide adenylyltransferase: PX653_26875.
Step 5: Deamino-NAD+ => NAD+. ATP + Deamino-NAD+ + L-Glutamine + H2O <=> AMP + Diphosphate + NAD+ + L-Glutamate (R00257, EC 6.3.5.1). Catalysed by NAD+ synthase (glutamine-hydrolysing): PX653_11540.

## Further reactions
  Succinate semialdehyde => Succinate. Succinate semialdehyde + NAD+ + H2O <=> Succinate + NADH + H+ (R00713, EC 1.2.1.16). Catalysed by succinate-semialdehyde dehydrogenase / glutarate-semialdehyde dehydrogenase: gabD (PX653_21130).
  Succinate semialdehyde => Succinate. Succinate semialdehyde + NADP+ + H2O <=> Succinate + NADPH + H+ (R00714, EC 1.2.1.16, 1.2.1.79). Catalysed by succinate-semialdehyde dehydrogenase / glutarate-semialdehyde dehydrogenase: gabD.
  Nicotinate D-ribonucleotide <=> Nicotinate. Nicotinate D-ribonucleotide + Diphosphate + ADP + Orthophosphate <=> Nicotinate + 5-Phospho-alpha-D-ribose 1-diphosphate + ATP + H2O + H+ (R01724, EC 6.3.4.21). Catalysed by nicotinate phosphoribosyltransferase: pncB (PX653_13865).
  Nicotinate D-ribonucleotide => Nicotinate D-ribonucleoside. Nicotinate D-ribonucleotide + H2O <=> Nicotinate D-ribonucleoside + Orthophosphate (R03346, EC 3.1.3.5). Catalysed by 5'-nucleotidase: PX653_15550; 5'/3'-nucleotidase: surE (PX653_01560).
  Nicotinate D-ribonucleoside <=> Nicotinate. Nicotinate D-ribonucleoside + Orthophosphate <=> Nicotinate + alpha-D-Ribose 1-phosphate + H+ (R02295, EC 2.4.2.1). Catalysed by purine-nucleoside phosphorylase: xapA (PX653_15460).
  Deamino-NAD+ => Nicotinate D-ribonucleotide. Deamino-NAD+ + H2O <=> AMP + Nicotinate D-ribonucleotide (R03004, EC 3.6.1.22). Catalysed by NAD+ diphosphatase: nudC (PX653_23050).
  NAD+ => Nicotinamide. NAD+ + H2O <=> Nicotinamide + ADP-ribose (R00102, EC 3.2.2.5). Catalysed by NAD(P)(+) glycohydrolase toxin Tse6: PX653_05700.
  NAD+ => Nicotinamide D-ribonucleotide. NAD+ + H2O <=> AMP + Nicotinamide D-ribonucleotide (R00103, EC 3.6.1.22). Catalysed by NAD+ diphosphatase: nudC.
  Nicotinamide D-ribonucleotide <=> NAD+. ATP + Nicotinamide D-ribonucleotide <=> Diphosphate + NAD+ (R00137, EC 2.7.7.18). Catalysed by nicotinate-nucleotide adenylyltransferase: PX653_26875.
  NAD+ => NADP+. ATP + NAD+ <=> ADP + NADP+ (R00104, EC 2.7.1.23). Catalysed by NAD+ kinase: PX653_18990.
  NAD+ <=> NADP+. NADPH + NAD+ + H+ <=> NADP+ + NADH + H+ (R13176, EC 7.1.1.1). Catalysed by proton-translocating NAD(P)+ transhydrogenase subunit alpha: PX653_19635, PX653_19640; proton-translocating NAD(P)+ transhydrogenase subunit beta: PX653_19630.
  Nicotinamide D-ribonucleotide => Nicotinate D-ribonucleotide. Nicotinamide D-ribonucleotide + H2O <=> Nicotinate D-ribonucleotide + Ammonia (R02322, EC 3.5.1.42). Catalysed by nicotinamide-nucleotide amidase: PX653_18310.
  Nicotinamide D-ribonucleotide => Nicotinamide-beta-riboside. Nicotinamide D-ribonucleotide + H2O <=> Nicotinamide-beta-riboside + Orthophosphate (R02323, EC 3.1.3.5). Catalysed by 5'-nucleotidase: PX653_15550; 5'/3'-nucleotidase: surE.
  Nicotinamide-beta-riboside <=> Nicotinamide. Nicotinamide-beta-riboside + Orthophosphate <=> Nicotinamide + alpha-D-Ribose 1-phosphate (R02294, EC 2.4.2.1). Catalysed by purine-nucleoside phosphorylase: xapA.

## Modules complete in this genome
  NAD biosynthesis, aspartate => quinolinate => NAD (M00115)
